Tryptophan metabolism - Desulfitobacterium metallireducens
KEGG pathway dmt00380
Organism: Desulfitobacterium metallireducens (Prokaryotes > Bacteria > Clostridia > Desulfitobacterium)
Projected from a reference pathway through KEGG orthologs, so not all of it need apply to this organism.
Class: Metabolism > Amino acid metabolism

[Reactions]
Indole-3-acetaldehyde => Indole-3-acetate. Indole-3-acetaldehyde + NAD+ + H2O <=> Indole-3-acetate + NADH + H+ (R02678, EC 1.2.1.3). Catalysed by aldehyde dehydrogenase (NAD+): DESME_14670.
2-Oxoadipate => Glutaryl-CoA. 2-Oxoadipate + CoA + NAD+ <=> Glutaryl-CoA + CO2 + NADH + H+ (R01933, EC 1.2.1.-). Catalysed by dihydrolipoyl dehydrogenase: DESME_12430.
Acetoacetyl-CoA => Acetyl-CoA. 2 Acetyl-CoA <=> CoA + Acetoacetyl-CoA (R00238, EC 2.3.1.9). Catalysed by acetyl-CoA C-acetyltransferase: DESME_07010, DESME_09075, DESME_11440, DESME_13940.
5-Hydroxyindoleacetaldehyde => 5-Hydroxyindoleacetate. 5-Hydroxyindoleacetaldehyde + NAD+ + H2O <=> 5-Hydroxyindoleacetate + H+ + NADH (R04903, EC 1.2.1.3). Catalysed by aldehyde dehydrogenase (NAD+): DESME_14670.
